Hydrogen sulfide biosynthesis in Thiohalocapsa marina

Class: Sulfur metabolism. Proteins placed by automatic annotation (unreviewed entries).

Sub-pathway: sulfite from sulfate
Step 1 of 3: sulfate adenylyltransferase (EC 2.7.7.4). Genes: sat (F2Q65_04290, A0A5M8FQ20), cysD (F2Q65_00565, A0A5M8FVD4)
  sulfate + ATP + H(+) = adenosine 5'-phosphosulfate + diphosphate [RHEA:18133]
Step 1 of 3: sulfate adenylyltransferase (EC 2.7.7.4); adenylyl-sulfate kinase (EC 2.7.1.25). Genes: cysN (F2Q65_00560, A0A5M8FVN6)
  sulfate + ATP + H(+) = adenosine 5'-phosphosulfate + diphosphate [RHEA:18133]
  adenosine 5'-phosphosulfate + ATP = 3'-phosphoadenylyl sulfate + ADP + H(+) [RHEA:24152]
Step 2 of 3: adenylyl-sulfate kinase (EC 2.7.1.25). Genes: cysC (F2Q65_00035, A0A5M8FV49)
  adenosine 5'-phosphosulfate + ATP = 3'-phosphoadenylyl sulfate + ADP + H(+) [RHEA:24152]
